PTPN22: predicted functional interactions
Reactome functional interaction network. Organism: Homo sapiens.

- PTPN22 has a predicted functional interaction (classifier score) with CD2 (0.90), CTLA4 (0.88), IL10RA (0.89), IL12RB1 (0.89), IL2RG (0.89), ITK (0.90), LCP2 (0.92), PSTPIP1 (0.94), PTPRC (0.90), SH2D1A (0.90), SLAMF1 (0.91), THEMIS (0.90), TIGIT (0.89), TRAF3IP3 (0.88), TRAT1 (0.89), VAV1 (0.88).